Organism: Shewanella amazonensis SB2B. Proteins placed by automatic annotation (unreviewed entries).

Other members. Genes: Sama_0894 (A1S3Z5)

Pathway: prephenate biosynthesis (metabolic intermediate biosynthesis) in Shewanella amazonensis SB2B.
